EMBL GEMs Legionella tunisiensis LegM: Transport
Organism: Legionella tunisiensis LegM
37 reactions and 13 genes.
The model file names no subsystems; reactions are grouped by the subsystem or pathway that their identifiers have in BiGG, VMH, KEGG or MetaCyc, so a group may be only a fragment of its pathway.

1. 4 aminobenzoate extracellular to cytosol
   4-Aminobenzoate [extracellular space] <=> 4-Aminobenzoate [cytosol]

2. Cadmium transport out via ABC system, EC 3.6.3.46
   ATP [cytosol] + Cadmium [cytosol] + H2O [cytosol] => ADP [cytosol] + H+ [cytosol] + Phosphate [cytosol] + Cadmium [extracellular space]
   Genes: WP_026069622.1

3. Cadminum transport out via antiport
   Cadmium [cytosol] + H+ [extracellular space] + Potassium [extracellular space] => H+ [cytosol] + Potassium [cytosol] + Cadmium [extracellular space]
   Genes: WP_083852279.1

4. CMP transport inout via proton symport
   CMP [extracellular space] + H+ [extracellular space] <=> CMP [cytosol] + H+ [cytosol]

5. COAt
   CoA [extracellular space] <=> CoA [cytosol]

6. Copper export via ATPase, EC 3.6.3.4
   ATP [cytosol] + Cu2+ [cytosol] + H2O [cytosol] => ADP [cytosol] + H+ [cytosol] + Phosphate [cytosol] + Cu2+ [extracellular space]
   Genes: WP_019216076.1 or WP_083852280.1

7. Cys Gly transport in via symport
   Cys-Gly [extracellular space] + H+ [extracellular space] => Cys-Gly [cytosol] + H+ [cytosol]

8. Diacetyl transport out via proton antiport
   H+ [extracellular space] + Diacetyl [cytosol] => H+ [cytosol] + Diacetyl [extracellular space]

9. Dodecanoate transport via proton symport
   Dodecanoate (n-C12:0) [periplasm] + H+ [periplasm] => Dodecanoate (n-C12:0) [cytosol] + H+ [cytosol]

10. Iron (II) transport via ABC system
   ATP [cytosol] + H2O [cytosol] + Fe2+ [extracellular space] => ADP [cytosol] + Fe2+ [cytosol] + H+ [cytosol] + Phosphate [cytosol]
   Genes: WP_019218296.1

11. Glucose 1 phosphate transport via phosphate antiport
   2 Phosphate [cytosol] + D-Glucose 1-phosphate [extracellular space] => D-Glucose 1-phosphate [cytosol] + 2 Phosphate [extracellular space]

12. Glucose-6-phosphate transport via phosphate antiport
   2 Phosphate [cytosol] + D-Glucose 6-phosphate [extracellular space] => D-Glucose 6-phosphate [cytosol] + 2 Phosphate [extracellular space]

13. Glycine betaine transport via proton symport, reversible
   Glycine betaine [extracellular space] + H+ [extracellular space] <=> Glycine betaine [cytosol] + H+ [cytosol]

14. Hexadecanoate transport via proton symport
   H+ [extracellular space] + Hexadecanoate (n-C16:0) [extracellular space] => H+ [cytosol] + Hexadecanoate (n-C16:0) [cytosol]
   Genes: WP_083852224.1

15. Hexadecanoate transport via proton symport
   H+ [periplasm] + Hexadecanoate (n-C16:0) [periplasm] => H+ [cytosol] + Hexadecanoate (n-C16:0) [cytosol]
   Genes: WP_083852224.1

16. L histidine reversible transport via proton symport
   H+ [extracellular space] + L-Histidine [extracellular space] <=> H+ [cytosol] + L-Histidine [cytosol]
   Genes: WP_019217279.1

17. L isoleucine reversible transport via proton symport
   H+ [extracellular space] + L-Isoleucine [extracellular space] <=> H+ [cytosol] + L-Isoleucine [cytosol]
   Genes: WP_019215870.1 or WP_019215871.1

18. L leucine reversible transport via proton symport
   H+ [extracellular space] + L-Leucine [extracellular space] <=> H+ [cytosol] + L-Leucine [cytosol]
   Genes: WP_019215870.1 or WP_019215871.1

19. L-methionine transport via ABC system
   ATP [cytosol] + H2O [cytosol] + L-Methionine [extracellular space] => ADP [cytosol] + H+ [cytosol] + L-Methionine [cytosol] + Phosphate [cytosol]

20. Magnesium transport via ABC system, EC 3.6.3.2
   ATP [cytosol] + H2O [cytosol] + Magnesium [extracellular space] => ADP [cytosol] + H+ [cytosol] + Magnesium [cytosol] + Phosphate [cytosol]
   Genes: WP_026069283.1

21. Manganese transport in via proton symport
   H+ [extracellular space] + Mn2+ [extracellular space] => H+ [cytosol] + Mn2+ [cytosol]

22. Nickel transport via ABC system, EC 3.6.3.24
   ATP [cytosol] + H2O [cytosol] + Nickel [extracellular space] => ADP [cytosol] + H+ [cytosol] + Nickel [cytosol] + Phosphate [cytosol]

23. Octadecanoate transport via proton symport
   H+ [extracellular space] + Octadecanoate (n-C18:0) [extracellular space] => H+ [cytosol] + Octadecanoate (n-C18:0) [cytosol]
   Genes: WP_083852224.1

24. Octadecanoate transport via proton symport
   H+ [periplasm] + Octadecanoate (n-C18:0) [periplasm] => H+ [cytosol] + Octadecanoate (n-C18:0) [cytosol]
   Genes: WP_051131862.1

25. Octadecenoate transport via proton symport
   H+ [periplasm] + Octadecenoate (n-C18:1) [periplasm] => H+ [cytosol] + Octadecenoate (n-C18:1) [cytosol]
   Genes: WP_051131862.1

26. Nicotinamide riboside transport into periplasm
   N Ribosylnicotinamide C11H15N2O5 [extracellular space] => N Ribosylnicotinamide C11H15N2O5 [periplasm]

27. Nicotinamide riboside transport
   N Ribosylnicotinamide C11H15N2O5 [periplasm] => N Ribosylnicotinamide C11H15N2O5 [cytosol]
   Genes: WP_019217356.1

28. L serine reversible transport via proton symport
   H+ [extracellular space] + L-Serine [extracellular space] <=> H+ [cytosol] + L-Serine [cytosol]
   Genes: WP_019216760.1

29. SKMt2
   H+ [extracellular space] + Shikimate [extracellular space] <=> H+ [cytosol] + Shikimate [cytosol]

30. Sulfate transport in via proton symport
   H+ [extracellular space] + Sulfate [extracellular space] => H+ [cytosol] + Sulfate [cytosol]

31. Sulfur diffusion
   Sulfur [extracellular space] <=> Sulfur [cytosol]
   Genes: none (spontaneous)

32. Thiamine transport via ABC system
   ATP [cytosol] + H2O [cytosol] + Thiamin [extracellular space] => ADP [cytosol] + H+ [cytosol] + Phosphate [cytosol] + Thiamin [cytosol]

33. Thymine transport inout via proton symport
   H+ [extracellular space] + Thymine [extracellular space] <=> H+ [cytosol] + Thymine [cytosol]

34. L tryptophan reversible transport via proton symport
   H+ [extracellular space] + L-Tryptophan [extracellular space] <=> H+ [cytosol] + L-Tryptophan [cytosol]

35. Tetradecanoate transport via proton symport
   H+ [extracellular space] + Tetradecanoate (n-C14:0) [extracellular space] => H+ [cytosol] + Tetradecanoate (n-C14:0) [cytosol]
   Genes: WP_083852224.1

36. L valine reversible transport via proton symport
   H+ [extracellular space] + L-Valine [extracellular space] <=> H+ [cytosol] + L-Valine [cytosol]
   Genes: WP_019215870.1 or WP_019215871.1

37. Zinc transport out via antiport
   Zinc [cytosol] + H+ [extracellular space] + Potassium [extracellular space] => H+ [cytosol] + Potassium [cytosol] + Zinc [extracellular space]
   Genes: WP_083852279.1